A KEGG organism pathway
Organism: Myroides profundi (Prokaryotes > Bacteria > Bacteroidota > Myroides)
The steps and any description are KEGG's general ones. This genome's genes are matched to them by orthology.

Reaction sequence 1:
(1) 5-Phospho-alpha-D-ribose 1-diphosphate + L-Glutamine => 5-Phosphoribosylamine. 5-Phosphoribosylamine + Diphosphate + L-Glutamate <=> L-Glutamine + 5-Phospho-alpha-D-ribose 1-diphosphate + H2O (R01072, EC 2.4.2.14). Catalysed by amidophosphoribosyltransferase: MPR_3535.
(2) 5-Phosphoribosylamine => 5'-Phosphoribosylglycinamide. ATP + 5-Phosphoribosylamine + Glycine <=> ADP + Orthophosphate + 5'-Phosphoribosylglycinamide (R04144, EC 6.3.4.13). Catalysed by phosphoribosylamine---glycine ligase: MPR_3634.
(3) 5'-Phosphoribosylglycinamide => 5'-Phosphoribosyl-N-formylglycinamide. 10-Formyltetrahydrofolate + 5'-Phosphoribosylglycinamide <=> Tetrahydrofolate + 5'-Phosphoribosyl-N-formylglycinamide (R04325, EC 2.1.2.2). Catalysed by phosphoribosylglycinamide formyltransferase 1: MPR_3527.
(4) 5'-Phosphoribosyl-N-formylglycinamide => 2-(Formamido)-N1-(5'-phosphoribosyl)acetamidine. ATP + 5'-Phosphoribosyl-N-formylglycinamide + L-Glutamine + H2O <=> ADP + Orthophosphate + 2-(Formamido)-N1-(5'-phosphoribosyl)acetamidine + L-Glutamate (R04463, EC 6.3.5.3). Catalysed by phosphoribosylformylglycinamidine synthase: MPR_2727.
(5) 2-(Formamido)-N1-(5'-phosphoribosyl)acetamidine => Aminoimidazole ribotide. ATP + 2-(Formamido)-N1-(5'-phosphoribosyl)acetamidine <=> ADP + Orthophosphate + Aminoimidazole ribotide (R04208, EC 6.3.3.1). Catalysed by phosphoribosylformylglycinamidine cyclo-ligase: MPR_1520.
(6) Aminoimidazole ribotide => 5-Carboxyamino-1-(5-phospho-D-ribosyl)imidazole. ATP + Aminoimidazole ribotide + HCO3- <=> ADP + Orthophosphate + 5-Carboxyamino-1-(5-phospho-D-ribosyl)imidazole (R07404, EC 6.3.4.18). Catalysed by 5-(carboxyamino)imidazole ribonucleotide synthase: MPR_3149.
(7) 5-Carboxyamino-1-(5-phospho-D-ribosyl)imidazole <=> 1-(5-Phospho-D-ribosyl)-5-amino-4-imidazolecarboxylate (R07405, EC 5.4.99.18). Catalysed by 5-(carboxyamino)imidazole ribonucleotide mutase: MPR_3150.
(8) 1-(5-Phospho-D-ribosyl)-5-amino-4-imidazolecarboxylate <=> 1-(5'-Phosphoribosyl)-5-amino-4-(N-succinocarboxamide)-imidazole. ATP + 1-(5-Phospho-D-ribosyl)-5-amino-4-imidazolecarboxylate + L-Aspartate <=> ADP + Orthophosphate + 1-(5'-Phosphoribosyl)-5-amino-4-(N-succinocarboxamide)-imidazole (R04591, EC 6.3.2.6). Catalysed by phosphoribosylaminoimidazole-succinocarboxamide synthase: MPR_1190, MPR_1687.
(9) 1-(5'-Phosphoribosyl)-5-amino-4-(N-succinocarboxamide)-imidazole <=> 1-(5'-Phosphoribosyl)-5-amino-4-imidazolecarboxamide. 1-(5'-Phosphoribosyl)-5-amino-4-(N-succinocarboxamide)-imidazole <=> Fumarate + 1-(5'-Phosphoribosyl)-5-amino-4-imidazolecarboxamide (R04559, EC 4.3.2.2). Catalysed by adenylosuccinate lyase: MPR_0772.
(10) 1-(5'-Phosphoribosyl)-5-amino-4-imidazolecarboxamide => 1-(5'-Phosphoribosyl)-5-formamido-4-imidazolecarboxamide. 10-Formyltetrahydrofolate + 1-(5'-Phosphoribosyl)-5-amino-4-imidazolecarboxamide <=> Tetrahydrofolate + 1-(5'-Phosphoribosyl)-5-formamido-4-imidazolecarboxamide (R04560, EC 2.1.2.3). Catalysed by phosphoribosylaminoimidazolecarboxamide formyltransferase / IMP cyclohydrolase: MPR_0626.
(11) 1-(5'-Phosphoribosyl)-5-formamido-4-imidazolecarboxamide <=> IMP. IMP + H2O <=> 1-(5'-Phosphoribosyl)-5-formamido-4-imidazolecarboxamide (R01127, EC 3.5.4.10). Catalysed by phosphoribosylaminoimidazolecarboxamide formyltransferase / IMP cyclohydrolase: MPR_0626.

Reaction sequence 2:
(1) IMP => Xanthosine 5'-phosphate. IMP + NAD+ + H2O <=> Xanthosine 5'-phosphate + NADH + H+ (R01130, EC 1.1.1.205). Catalysed by IMP dehydrogenase: MPR_2522.
(2) Xanthosine 5'-phosphate => GMP. ATP + Xanthosine 5'-phosphate + Ammonia <=> AMP + Diphosphate + GMP (R01230, EC 6.3.5.2). Catalysed by GMP synthase (glutamine-hydrolysing): MPR_1947, MPR_1707. Alternatively: ATP + Xanthosine 5'-phosphate + L-Glutamine + H2O <=> AMP + Diphosphate + GMP + L-Glutamate (R01231, EC 6.3.5.2). Catalysed by GMP synthase (glutamine-hydrolysing): MPR_1947, MPR_1707.
(3) GMP <=> GDP. ATP + GMP <=> ADP + GDP (R00332, EC 2.7.4.8). Catalysed by guanylate kinase: MPR_0077.
(4) GDP <=> GTP. ATP + GDP <=> ADP + GTP (R00330, EC 2.7.4.6). Catalysed by nucleoside-diphosphate kinase: MPR_2789.

Reaction sequence 3:
(1) IMP => N6-(1,2-Dicarboxyethyl)-AMP. GTP + IMP + L-Aspartate <=> GDP + Orthophosphate + N6-(1,2-Dicarboxyethyl)-AMP (R01135, EC 6.3.4.4). Catalysed by adenylosuccinate synthase: MPR_1132.
(2) N6-(1,2-Dicarboxyethyl)-AMP => AMP. N6-(1,2-Dicarboxyethyl)-AMP <=> Fumarate + AMP (R01083, EC 4.3.2.2). Catalysed by adenylosuccinate lyase: MPR_0772.
(3) AMP <=> ADP. ATP + AMP <=> 2 ADP (R00127, EC 2.7.4.3). Catalysed by adenylate kinase: MPR_3147.
(4) ADP <=> ATP. ATP + NDP <=> ADP + Nucleoside triphosphate (R00331, EC 2.7.4.6). Catalysed by nucleoside-diphosphate kinase: MPR_2789.

Reaction sequence 4:
(1) ADP => dADP. dADP + Thioredoxin disulfide + H2O <=> Thioredoxin + ADP (R02017, EC 1.17.4.1). Catalysed by ribonucleoside-diphosphate reductase alpha chain: MPR_0040, MPR_0478; ribonucleoside-diphosphate reductase beta chain: MPR_0041, MPR_0477.
(2) dADP <=> dATP. ATP + dADP <=> ADP + dATP (R01137, EC 2.7.4.6). Catalysed by nucleoside-diphosphate kinase: MPR_2789.
(3) New starting compound: GDP => dGDP. dGDP + Thioredoxin disulfide + H2O <=> GDP + Thioredoxin (R02019, EC 1.17.4.1). Catalysed by ribonucleoside-diphosphate reductase alpha chain: MPR_0040, MPR_0478; ribonucleoside-diphosphate reductase beta chain: MPR_0041, MPR_0477.
(4) dGDP <=> dGTP. ATP + dGDP <=> ADP + dGTP (R01857, EC 2.7.4.6). Catalysed by nucleoside-diphosphate kinase: MPR_2789.
(5) New starting compound: CDP => dCDP. dCDP + Thioredoxin disulfide + H2O <=> Thioredoxin + CDP (R02024, EC 1.17.4.1). Catalysed by ribonucleoside-diphosphate reductase alpha chain: MPR_0040, MPR_0478; ribonucleoside-diphosphate reductase beta chain: MPR_0041, MPR_0477.
(6) dCDP => dCTP. ATP + dCDP <=> ADP + dCTP (R02326, EC 2.7.4.6). Catalysed by nucleoside-diphosphate kinase: MPR_2789.
(7) New starting compound: UDP => dUDP. dUDP + Thioredoxin disulfide + H2O <=> Thioredoxin + UDP (R02018, EC 1.17.4.1). Catalysed by ribonucleoside-diphosphate reductase alpha chain: MPR_0040, MPR_0478; ribonucleoside-diphosphate reductase beta chain: MPR_0041, MPR_0477.
(8) dUDP => dUTP. ATP + dUDP <=> ADP + dUTP (R02331, EC 2.7.4.6). Catalysed by nucleoside-diphosphate kinase: MPR_2789.

Reaction sequence 5 (genes listed for only part of it):
(1) GMP => Guanosine. GMP + H2O <=> Guanosine + Orthophosphate (R01227, EC 3.1.3.5). Catalysed by 5'/3'-nucleotidase: MPR_0371.
(2) Guanosine <=> Guanine. Guanosine + Orthophosphate <=> Guanine + alpha-D-Ribose 1-phosphate (R02147, EC 2.4.2.1). Catalysed by purine-nucleoside phosphorylase: MPR_0989.
(3) Guanine => Xanthine. Guanine + H2O <=> Xanthine + Ammonia (R01676, EC 3.5.4.3). Catalysed by guanine deaminase: MPR_3041.
(4) Xanthine => Urate. Reaction R02103 or R02107. No gene is listed for this step.

Further reactions:
- IMP => Inosine. IMP + H2O <=> Inosine + Orthophosphate (R01126, EC 3.1.3.5). Catalysed by 5'/3'-nucleotidase: MPR_0371.
- AMP => Adenosine. AMP + H2O <=> Adenosine + Orthophosphate (R00183, EC 3.1.3.5). Catalysed by 5'/3'-nucleotidase: MPR_0371.
- Inosine <=> Hypoxanthine. Inosine + Orthophosphate <=> Hypoxanthine + alpha-D-Ribose 1-phosphate (R01863, EC 2.4.2.1). Catalysed by purine-nucleoside phosphorylase: MPR_0989.
- D-Ribose 5-phosphate => 5-Phospho-alpha-D-ribose 1-diphosphate. ATP + D-Ribose 5-phosphate <=> AMP + 5-Phospho-alpha-D-ribose 1-diphosphate (R01049, EC 2.7.6.1). Catalysed by ribose-phosphate pyrophosphokinase: MPR_3575.
- 1-(5'-Phosphoribosyl)-5-amino-4-imidazolecarboxamide <=> 5-Amino-4-imidazolecarboxyamide. 1-(5'-Phosphoribosyl)-5-amino-4-imidazolecarboxamide + Diphosphate <=> 5-Amino-4-imidazolecarboxyamide + 5-Phospho-alpha-D-ribose 1-diphosphate (R04378, EC 2.4.2.7). Catalysed by adenine phosphoribosyltransferase: MPR_3628.
- Hypoxanthine => IMP. IMP + Diphosphate <=> Hypoxanthine + 5-Phospho-alpha-D-ribose 1-diphosphate (R01132, EC 2.4.2.8). Catalysed by hypoxanthine phosphoribosyltransferase: MPR_3148.
- Adenine <=> Deoxyadenosine. Deoxyadenosine + Orthophosphate <=> Adenine + 2-Deoxy-D-ribose 1-phosphate (R02557, EC 2.4.2.1). Catalysed by purine-nucleoside phosphorylase: MPR_0989.
- Deoxyadenosine => dAMP. ATP + Deoxyadenosine <=> ADP + dAMP (R02089, EC 2.7.1.76). Catalysed by deoxyadenosine/deoxycytidine kinase: MPR_0650.
- dAMP <=> dADP. ATP + dAMP <=> ADP + dADP (R01547, EC 2.7.4.3). Catalysed by adenylate kinase: MPR_3147.
- dAMP <=> Deoxyadenosine. dAMP + H2O <=> Deoxyadenosine + Orthophosphate (R02088, EC 3.1.3.5). Catalysed by 5'/3'-nucleotidase: MPR_0371.
- Deoxyinosine <=> Hypoxanthine. Deoxyinosine + Orthophosphate <=> Hypoxanthine + 2-Deoxy-D-ribose 1-phosphate (R02748, EC 2.4.2.1). Catalysed by purine-nucleoside phosphorylase: MPR_0989.
- AMP <=> Adenine. AMP + Diphosphate <=> Adenine + 5-Phospho-alpha-D-ribose 1-diphosphate (R00190, EC 2.4.2.7). Catalysed by adenine phosphoribosyltransferase: MPR_3628.
- Adenosine <=> Adenine. Adenosine + Orthophosphate <=> Adenine + alpha-D-Ribose 1-phosphate (R01561, EC 2.4.2.1). Catalysed by purine-nucleoside phosphorylase: MPR_0989.
- Xanthine => Xanthosine 5'-phosphate. Xanthosine 5'-phosphate + Diphosphate <=> Xanthine + 5-Phospho-alpha-D-ribose 1-diphosphate (R02142, EC 2.4.2.22, 2.4.2.8). Catalysed by hypoxanthine phosphoribosyltransferase: MPR_3148; xanthine phosphoribosyltransferase: MPR_3086.
- Xanthosine 5'-phosphate => Xanthosine. Xanthosine 5'-phosphate + H2O <=> Xanthosine + Orthophosphate (R02719, EC 3.1.3.5). Catalysed by 5'/3'-nucleotidase: MPR_0371.
- Xanthosine <=> Xanthine. Xanthosine + Orthophosphate <=> Xanthine + alpha-D-Ribose 1-phosphate (R02297, EC 2.4.2.1). Catalysed by purine-nucleoside phosphorylase: MPR_0989.
- Urea => HCO3- + Ammonia. Urea + 2 H2O <=> HCO3- + 2 Ammonia (R13420, EC 3.5.1.5). Catalysed by urease subunit alpha: MPR_2286; urease subunit beta: MPR_2287; urease subunit gamma: MPR_2288.
- ATP => 3',5'-Cyclic AMP. ATP <=> 3',5'-Cyclic AMP + Diphosphate (R00089, EC 4.6.1.1). Catalysed by adenylate cyclase: MPR_3549.
- Guanine => GMP. GMP + Diphosphate <=> Guanine + 5-Phospho-alpha-D-ribose 1-diphosphate (R01229, EC 2.4.2.22, 2.4.2.8). Catalysed by hypoxanthine phosphoribosyltransferase: MPR_3148; xanthine phosphoribosyltransferase: MPR_3086.
- dGTP => dGMP. dGTP + H2O <=> dGMP + Diphosphate (R01855, EC 3.6.1.-). Catalysed by XTP/dITP diphosphohydrolase: MPR_1548.
- dGMP <=> Deoxyguanosine. dGMP + H2O <=> Deoxyguanosine + Orthophosphate (R01968, EC 3.1.3.5). Catalysed by 5'/3'-nucleotidase: MPR_0371.
- dGMP <=> dGDP. ATP + dGMP <=> ADP + dGDP (R02090, EC 2.7.4.8). Catalysed by guanylate kinase: MPR_0077.
- N6-Succino-2-amino-2'-deoxyadenylate => dZMP. N6-Succino-2-amino-2'-deoxyadenylate <=> dZMP + Fumarate (R12851, EC 4.3.2.2). Catalysed by adenylosuccinate lyase: MPR_0772.
- dZMP => dZDP. dZMP + ATP <=> dZDP + ADP (R12852, EC 2.7.4.8). Catalysed by guanylate kinase: MPR_0077.
- dZDP => dZTP. dZDP + ATP <=> dZTP + ADP (R12853, EC 2.7.4.6). Catalysed by nucleoside-diphosphate kinase: MPR_2789.
- Deoxyguanosine <=> Guanine. Deoxyguanosine + Orthophosphate <=> Guanine + 2-Deoxy-D-ribose 1-phosphate (R01969, EC 2.4.2.1). Catalysed by purine-nucleoside phosphorylase: MPR_0989.
- dGTP => Deoxyguanosine. dGTP + H2O <=> Deoxyguanosine + Triphosphate (R01856, EC 3.1.5.1). Catalysed by dGTPase: MPR_0482.
- GTP => Guanosine 3'-diphosphate 5'-triphosphate. ATP + GTP <=> AMP + Guanosine 3'-diphosphate 5'-triphosphate (R00429, EC 2.7.6.5). Catalysed by GTP diphosphokinase / guanosine-3',5'-bis(diphosphate) 3'-diphosphatase: MPR_1134.
- Guanosine 3'-diphosphate 5'-triphosphate <=> Guanosine 3',5'-bis(diphosphate). Guanosine 3'-diphosphate 5'-triphosphate + H2O <=> Guanosine 3',5'-bis(diphosphate) + Orthophosphate (R03409, EC 3.6.1.11, 3.6.1.40). Catalysed by exopolyphosphatase / guanosine-5'-triphosphate,3'-diphosphate pyrophosphatase: MPR_1978.
- Guanosine 3',5'-bis(diphosphate) <=> GDP. Guanosine 3',5'-bis(diphosphate) + H2O <=> GDP + Diphosphate (R00336, EC 3.1.7.2). Catalysed by GTP diphosphokinase / guanosine-3',5'-bis(diphosphate) 3'-diphosphatase: MPR_1134.
- GTP => 3',5'-Cyclic GMP. GTP <=> 3',5'-Cyclic GMP + Diphosphate (R00434, EC 4.6.1.1). Catalysed by adenylate cyclase: MPR_3549.
- IDP <=> ITP. ATP + IDP <=> ADP + ITP (R00722, EC 2.7.4.6). Catalysed by nucleoside-diphosphate kinase: MPR_2789.
- ITP => IMP. ITP + H2O <=> IMP + Diphosphate (R00720, EC 3.6.1.66). Catalysed by XTP/dITP diphosphohydrolase: MPR_1548.
- alpha-D-Ribose 1-phosphate <=> D-Ribose 5-phosphate (R01057, EC 5.4.2.2). Catalysed by phosphoglucomutase: MPR_2785.
- XTP => Xanthosine 5'-phosphate. XTP + H2O <=> Xanthosine 5'-phosphate + Diphosphate (R02720, EC 3.6.1.66). Catalysed by XTP/dITP diphosphohydrolase: MPR_1548.
- dIDP <=> dITP. ATP + dIDP <=> ADP + dITP (R03530, EC 2.7.4.6). Catalysed by nucleoside-diphosphate kinase: MPR_2789.
- dITP => 2'-Deoxyinosine 5'-phosphate. dITP + H2O <=> 2'-Deoxyinosine 5'-phosphate + Diphosphate (R03531, EC 3.6.1.66). Catalysed by XTP/dITP diphosphohydrolase: MPR_1548.
- 3'-AMP => Adenosine. 3'-AMP + H2O <=> Adenosine + Orthophosphate (R01562, EC 3.1.3.6). Catalysed by 5'/3'-nucleotidase: MPR_0371.
- Guanosine 3'-phosphate => Guanosine. Guanosine 3'-phosphate + H2O <=> Guanosine + Orthophosphate (R02148, EC 3.1.3.6). Catalysed by 5'/3'-nucleotidase: MPR_0371.
- Sulfate => Adenylyl sulfate. ATP + Sulfate <=> Diphosphate + Adenylyl sulfate (R00529, EC 2.7.7.4). Catalysed by sulfate adenylyltransferase subunit 1: MPR_1884; sulfate adenylyltransferase subunit 2: MPR_1885.

Name of this pathway: Purine metabolism - Myroides profundi
KEGG pathway mpw00230
Class: Metabolism > Nucleotide metabolism

Modules complete in this genome:
- De novo purine biosynthesis, PRPP + glutamine => IMP (M00048)
- Adenine ribonucleotide biosynthesis, IMP => ADP,ATP (M00049)
- Guanine ribonucleotide biosynthesis, IMP => GDP,GTP (M00050)
- Deoxyribonucleotide biosynthesis, ADP/GDP/CDP/UDP => dATP/dGTP/dCTP/dUTP (M00053)
- PRPP biosynthesis, ribose-5P => PRPP (M00005)
